# DNA damage response > DNA damage sensing and signalling > DNA damage checkpoint activation > ATR-ATRIP DNA damage sensor complex

Organism: Vaccinium macrocarpon
Source: MapMan bin assignment (PLAZA 5.0)

DNA damage response > DNA damage sensing and signalling > DNA damage checkpoint activation > ATR-ATRIP DNA damage sensor complex > kinase component ATR (1):
vmacro02297

DNA damage response > DNA damage sensing and signalling > DNA damage checkpoint activation > ATR-ATRIP DNA damage sensor complex > kinase co-activator component ATRIP (1):
vmacro14212

Identifier: 14.1.3.1
Parent bin: DNA damage response > DNA damage sensing and signalling > DNA damage checkpoint activation
Child terms with annotated genes: DNA damage response > DNA damage sensing and signalling > DNA damage checkpoint activation > ATR-ATRIP DNA damage sensor complex > kinase component ATR (1); DNA damage response > DNA damage sensing and signalling > DNA damage checkpoint activation > ATR-ATRIP DNA damage sensor complex > kinase co-activator component ATRIP (1)
